# RNA biosynthesis > RNA polymerase II-dependent transcription > transcription elongation > PAF1C transcription initiation and elongation complex > component VIP5/RTF1

Organism: Spirodela polyrhiza
Source: MapMan bin assignment (MapMan store resource 545)

Genes assigned to this bin (1):
- spipo8g0032500

Identifier: 15.3.5.1.3
Parent bin: RNA biosynthesis > RNA polymerase II-dependent transcription > transcription elongation > PAF1C transcription initiation and elongation complex
